3-deoxy-D-manno-octulosonate biosynthesis in Rhodovulum imhoffii

Class: Carbohydrate biosynthesis. Proteins placed by automatic annotation (unreviewed entries).

Sub-pathway: 3-deoxy-D-manno-octulosonate from D-ribulose 5-phosphate
Step 2 of 3: 3-deoxy-8-phosphooctulonate synthase (EC 2.5.1.55). Genes: kdsA (C8N32_12131, A0A2T5BPB5)
  D-arabinose 5-phosphate + phosphoenolpyruvate + H2O = 3-deoxy-alpha-D-manno-2-octulosonate-8-phosphate + phosphate [RHEA:14053]
